DNA replication in Kytococcus sedentarius DSM 20547

Class: Genetic information processing. Proteins placed by automatic annotation (unreviewed entries).

Member: ribonucleoside-diphosphate reductase (EC 1.17.4.1). Genes: Ksed_21930 (C7NLI2), Ksed_21940 (C7NLI3)
  a 2'-deoxyribonucleoside 5'-diphosphate + [thioredoxin]-disulfide + H2O = a ribonucleoside 5'-diphosphate + [thioredoxin]-dithiol [RHEA:23252]
